A KEGG organism pathway
Organism: Zobellella denitrificans (Prokaryotes > Bacteria > other Gammaproteobacteria > Zobellella)
Genes are placed on KEGG's reference pathway by orthology. The organism may not use every step.

[Reactions]
L-Aspartate => 4-Phospho-L-aspartate. ATP + L-Aspartate <=> ADP + 4-Phospho-L-aspartate (R00480, EC 2.7.2.4). Catalysed by aspartate kinase: AN401_08190, AN401_11225; bifunctional aspartokinase / homoserine dehydrogenase 1: thrA (AN401_05885); bifunctional aspartokinase / homoserine dehydrogenase 2: AN401_17920.
Sulfate => Adenylyl sulfate. ATP + Sulfate <=> Diphosphate + Adenylyl sulfate (R00529, EC 2.7.7.4). Catalysed by bifunctional enzyme CysN/CysC: AN401_07570; sulfate adenylyltransferase subunit 2: AN401_07575.
Pyruvate + L-Aspartate 4-semialdehyde => (2S,4S)-4-Hydroxy-2,3,4,5-tetrahydrodipicolinate. L-Aspartate 4-semialdehyde + Pyruvate <=> (2S,4S)-4-Hydroxy-2,3,4,5-tetrahydrodipicolinate + H2O (R10147, EC 4.3.3.7). Catalysed by 4-hydroxy-tetrahydrodipicolinate synthase: AN401_05290, AN401_07855, AN401_16045.
(2S,4S)-4-Hydroxy-2,3,4,5-tetrahydrodipicolinate => 2,3,4,5-Tetrahydrodipicolinate. 2,3,4,5-Tetrahydrodipicolinate + NAD+ + H2O <=> (2S,4S)-4-Hydroxy-2,3,4,5-tetrahydrodipicolinate + NADH + H+ (R04198, EC 1.17.1.8). Catalysed by 4-hydroxy-tetrahydrodipicolinate reductase: AN401_05185.
(2S,4S)-4-Hydroxy-2,3,4,5-tetrahydrodipicolinate => 2,3,4,5-Tetrahydrodipicolinate. 2,3,4,5-Tetrahydrodipicolinate + NADP+ + H2O <=> (2S,4S)-4-Hydroxy-2,3,4,5-tetrahydrodipicolinate + NADPH + H+ (R04199, EC 1.17.1.8). Catalysed by 4-hydroxy-tetrahydrodipicolinate reductase: AN401_05185.

[Other genes on the map]
AN401_13950: aspartate-semialdehyde dehydrogenase [K00133; EC 1.2.1.11]

This pathway is Monobactam biosynthesis - Zobellella denitrificans.
KEGG pathway zdf00261
Class: Metabolism > Biosynthesis of other secondary metabolites
